Hypericibacter-adhaerens (paromita98/RECONSTRUCTION-OF-GENOME-SCALE-METABOLIC-MODEL): sucrose degradation III (sucrose invertase)
Organism: Hypericibacter adhaerens
10 reactions and 3 genes.

reaction | equation | compartment | EC | gene rule | PMID
rxn00216_c0: ATP:D-glucose 6-phosphotransferase | D-Glucose + ATP -> H+ + ADP + D-glucose-6-phosphate | cytosol | 2.7.1.1, 2.7.1.2 | NZ_CP042582_1_3193276_3194184 | -
rxn00558_c0: D-glucose-6-phosphate aldose-ketose-isomerase | D-glucose-6-phosphate <-> D-fructose-6-phosphate | cytosol | 5.3.1.9 | NZ_CP042582_1_1429220_1427628 | -
rxn02380_c0: beta-D-Glucose 6-phosphate ketol-isomerase | beta-D-Glucose 6-phosphate <-> D-fructose-6-phosphate | cytosol | 5.3.1.9 | NZ_CP042582_1_1429220_1427628 | -
rxn01977_c0: alpha-D-Glucose 6-phosphate ketol-isomerase | D-glucose-6-phosphate <-> beta-D-Glucose 6-phosphate | cytosol | 5.3.1.9 | NZ_CP042582_1_1429220_1427628 | -
rxn00547_c0: ATP:D-fructose 6-phosphotransferase | ATP + D-Fructose -> H+ + ADP + D-fructose-6-phosphate | cytosol | 2.7.1.4 | NZ_CP042582_1_3457847_3458761 | -
rxn01169_c0: ATP:beta-D-glucose 6-phosphotransferase | ATP + beta-D-Glucose -> H+ + ADP + beta-D-Glucose 6-phosphate | cytosol | 2.7.1.1, 2.7.1.2 | NZ_CP042582_1_3193276_3194184 | -
rxn15081_c0: ATP:D-fructose 6-phosphotransferase | ATP + D-Fructose -> H+ + ADP + 6-O-phosphonato-beta-D-fructofuranose | cytosol | 2.7.1.4 | NZ_CP042582_1_3457847_3458761 | -
rxn15364_c0: alpha-D-Glucose 6-phosphate ketol-isomerase | 6-O-phosphonato-alpha-D-glucopyranose <-> 6-O-phosphonato-beta-D-fructofuranose | cytosol | 5.3.1.9 | NZ_CP042582_1_1429220_1427628 | -
rxn15249_c0: ATP:alpha-D-glucose 6-phosphotransferase | ATP + ALPHA-D-GLUCOSE -> H+ + ADP + 6-O-phosphonato-alpha-D-glucopyranose | cytosol | 2.7.1.1, 2.7.1.2 | NZ_CP042582_1_3193276_3194184 | -
rxn15435_c0: ATP:D-fructose 6-phosphotransferase | ATP + FRUCTOSE -> H+ + ADP + 6-O-phosphonato-beta-D-fructofuranose | cytosol | 2.7.1.4 | NZ_CP042582_1_3457847_3458761 | -

Genes: NZ_CP042582_1_3193276_3194184, NZ_CP042582_1_3457847_3458761, NZ_CP042582_1_1429220_1427628